Lactobacillus sp. N15.MGS-260 (Tjmoutinho/Lactobacillus): Drug metabolism - cytochrome P450
Organism: Lactobacillus sp.
3 reactions and 2 genes.
The model file names no subsystems; reactions are grouped by the subsystem or pathway that their identifiers have in BiGG, VMH, KEGG or MetaCyc, so a group may be only a fragment of its pathway.

1. 4-hydroxy-5-phenyltetrahydro-1,3-oxazin-2-one:NAD+ oxidoreductase (rxn11838_c), EC 1.1.1.1
   NAD + 4-Hydroxy-5-phenyltetrahydro-1,3-oxazin-2-one ⇌ NADH + H+ + 5-Phenyl-1,3-oxazinane-2,4-dione  (cytosol)
   Genes: 1637506_._3_._peg_._225 or 1637506_._3_._peg_._476

2. alcophosphamide:NAD+ oxidoreductase (rxn11809_c), EC 1.1.1.1
   NADH + H+ + Aldophosphamide ⇌ NAD + Alcophosphamide  (cytosol)
   Genes: 1637506_._3_._peg_._225 or 1637506_._3_._peg_._476

3. 2-phenyl-1,3-propanediol monocarbamate:NAD+ oxidoreductase (rxn11834_c), EC 1.1.1.1
   NAD + 2-Phenyl-1,3-propanediol monocarbamate ⇌ NADH + H+ + 3-Carbamoyl-2-phenylpropionaldehyde  (cytosol)
   Genes: 1637506_._3_._peg_._225 or 1637506_._3_._peg_._476

Genes: 1637506_._3_._peg_._225, 1637506_._3_._peg_._476